Organism: Vicia faba var. faba

Inferred computationally, by protein orthology, from the curated rice pathway; names of forms and residue numbers follow that pathway's proteins.

Steps (the source gives no order):

1. Transcription of LIC
Outputs: Vfaba.Hedin2.R1.6g058640
Takes place in: nucleoplasm
Negative regulators: BZR/BES
Where:
  BZR/BES = any of Vfaba.Hedin2.R1.3g229520, Homologues of BZR1 (LOC_Os01g10610)
  Homologues of BZR1 (LOC_Os01g10610) = any of Vfaba.Hedin2.R1.1g083480, Vfaba.Hedin2.R1.1g083520
Follows, from another pathway: Phospho BZR/BES is dephosphorylated

2. Transcription of HSFA2D
Outputs: Homologues of HSFA2D
Takes place in: nucleoplasm
Where:
  Homologues of HSFA2D = any of HSFA2D (Vfaba.Hedin2.R1.3g141160), HSFA2D (Vfaba.Hedin2.R1.5g120240), HSFA2D (Vfaba.Hedin2.R1.3g063120)

3. Transcription of WOX6
Outputs: Homologues of WOX6
Takes place in: nucleoplasm
Negative regulators: OsHOX1-OsHOX28
Where:
  Homologues of WOX6 = any of WOX6 (Vfaba.Hedin2.R1.1g180560), WOX6 (Vfaba.Hedin2.R1.5g092520)
  OsHOX1-OsHOX28 = complex of Homologues of OsHOX1, Ghost homologue of OsHOX28
  Homologues of OsHOX1 = any of OsHOX1 (Vfaba.Hedin2.R1.1g379400), OsHOX1 (Vfaba.Hedin2.R1.4g139120)

4. Expression of OsEXPA5
Outputs: Homologues of EXPB5
Takes place in: basolateral plasma membrane
Where:
  Homologues of EXPB5 = any of EXPB5 (Vfaba.Hedin2.R1.5g041240), EXPB5 (Vfaba.Hedin2.R1.5g041320), EXPB5 (Vfaba.Hedin2.R1.5g041400), EXPB5 (Vfaba.Hedin2.R1.5g041280), EXPB5 (Vfaba.Hedin2.R1.2g102320), EXPB5 (Vfaba.Hedin2.R1.5g041360)

Members (17): Vfaba.Hedin2.R1.1g083480, Vfaba.Hedin2.R1.1g083520, Vfaba.Hedin2.R1.1g180560, Vfaba.Hedin2.R1.1g379400, Vfaba.Hedin2.R1.2g102320, Vfaba.Hedin2.R1.3g063120, Vfaba.Hedin2.R1.3g141160, Vfaba.Hedin2.R1.3g229520, Vfaba.Hedin2.R1.4g139120, Vfaba.Hedin2.R1.5g041240, Vfaba.Hedin2.R1.5g041280, Vfaba.Hedin2.R1.5g041320, Vfaba.Hedin2.R1.5g041360, Vfaba.Hedin2.R1.5g041400, Vfaba.Hedin2.R1.5g092520, Vfaba.Hedin2.R1.5g120240, Vfaba.Hedin2.R1.6g058640

These steps make up the pathway: Shoot (tiller) formation and regulation of tiller angle
Plant Reactome R-VFA-9924451; GO: gravitropism (GO:0009630)

Part of: Shoot gravitropism: development, growth, and architecture of shoot in response to gravity